Hexose metabolism in Sinorhizobium meliloti 1021

Class: Carbohydrate metabolism. Proteins placed by automatic annotation (unreviewed entries).

Member: aldose 1-epimerase (EC 5.1.3.3). Genes: galM (SMc03798, Q92L98)
  alpha-D-glucose = beta-D-glucose [RHEA:10264]
